# Thiamine metabolism - Pontibacter actiniarum
KEGG pathway pact00730
Organism: Pontibacter actiniarum (Prokaryotes > Bacteria > Bacteroidota > Pontibacter)
The steps and any description are KEGG's general ones. This genome's genes are matched to them by orthology.
Only part of this genome's gene assignments is listed here.
Class: Metabolism > Metabolism of cofactors and vitamins

## Thiamine biosynthesis, prokaryotes, AIR (+ DXP/tyrosine) => TMP/TPP (module M00127, partly present)
1) Sulfur-carrier protein => Adenylyl-[sulfur-carrier protein]. Reaction R07459.
2) Adenylyl-[sulfur-carrier protein] => Thiocarboxy-[sulfur-carrier protein]. Reaction R07461.
3) New starting compound: L-Tyrosine => Iminoglycine. L-Tyrosine + S-Adenosyl-L-methionine + Reduced acceptor <=> Iminoglycine + 4-Cresol + 5'-Deoxyadenosine + L-Methionine + Acceptor (R10246, EC 4.1.99.19). Catalysed by 2-iminoacetate synthase: CA264_20415.
4) 1-Deoxy-D-xylulose 5-phosphate + Iminoglycine + Thiocarboxy-[sulfur-carrier protein] => 2-[(2R,5Z)-2-Carboxy-4-methylthiazol-5(2H)-ylidene]ethyl phosphate. 1-Deoxy-D-xylulose 5-phosphate + Iminoglycine + Thiocarboxy-[sulfur-carrier protein] <=> 2-[(2R,5Z)-2-Carboxy-4-methylthiazol-5(2H)-ylidene]ethyl phosphate + Sulfur-carrier protein + 2 H2O (R10247, EC 2.8.1.10). Catalysed by thiazole synthase: CA264_20420.
5) 2-[(2R,5Z)-2-Carboxy-4-methylthiazol-5(2H)-ylidene]ethyl phosphate => 2-(2-Carboxy-4-methylthiazol-5-yl)ethyl phosphate. Reaction R09977.
6) New starting compound: Aminoimidazole ribotide => 4-Amino-2-methyl-5-(phosphooxymethyl)pyrimidine. Aminoimidazole ribotide + S-Adenosyl-L-methionine <=> 4-Amino-2-methyl-5-(phosphooxymethyl)pyrimidine + 5'-Deoxyadenosine + L-Methionine + Formate + CO (R03472, EC 4.1.99.17). Catalysed by phosphomethylpyrimidine synthase: CA264_20435.
7) 4-Amino-2-methyl-5-(phosphooxymethyl)pyrimidine => 4-Amino-5-hydroxymethyl-2-methylpyrimidine diphosphate. ATP + 4-Amino-2-methyl-5-(phosphooxymethyl)pyrimidine <=> ADP + 4-Amino-5-hydroxymethyl-2-methylpyrimidine diphosphate (R04509, EC 2.7.4.7). Catalysed by hydroxymethylpyrimidine/phosphomethylpyrimidine kinase: CA264_20430.
8) 4-Amino-5-hydroxymethyl-2-methylpyrimidine diphosphate + 2-(2-Carboxy-4-methylthiazol-5-yl)ethyl phosphate => Thiamin monophosphate. 4-Amino-5-hydroxymethyl-2-methylpyrimidine diphosphate + 2-(2-Carboxy-4-methylthiazol-5-yl)ethyl phosphate <=> Thiamin monophosphate + Diphosphate + CO2 (R10712, EC 2.5.1.3). Catalysed by thiamine-phosphate pyrophosphorylase: CA264_20405, CA264_20425.
9) Thiamin monophosphate => Thiamin diphosphate. ATP + Thiamin monophosphate <=> ADP + Thiamin diphosphate (R00617, EC 2.7.4.16). Catalysed by thiamine-monophosphate kinase: CA264_02015.

## Thiamine salvage pathway, HMP/HET => TMP (module M00899, partly present)
1) 5-(2-Hydroxyethyl)-4-methylthiazole => 4-Methyl-5-(2-phosphooxyethyl)thiazole. Reaction R04448.
2) New starting compound: 4-Amino-5-hydroxymethyl-2-methylpyrimidine => 4-Amino-2-methyl-5-(phosphooxymethyl)pyrimidine. ATP + 4-Amino-5-hydroxymethyl-2-methylpyrimidine <=> ADP + 4-Amino-2-methyl-5-(phosphooxymethyl)pyrimidine (R03471, EC 2.7.1.49). Catalysed by hydroxymethylpyrimidine/phosphomethylpyrimidine kinase: CA264_20430.
3) 4-Amino-2-methyl-5-(phosphooxymethyl)pyrimidine => 4-Amino-5-hydroxymethyl-2-methylpyrimidine diphosphate. Reaction R04509 (CA264_20430), as in step 7 of module M00127.
4) 4-Amino-5-hydroxymethyl-2-methylpyrimidine diphosphate + 4-Methyl-5-(2-phosphooxyethyl)thiazole => Thiamin monophosphate. 4-Amino-5-hydroxymethyl-2-methylpyrimidine diphosphate + 4-Methyl-5-(2-phosphooxyethyl)thiazole <=> Diphosphate + Thiamin monophosphate (R03223, EC 2.5.1.3). Catalysed by thiamine-phosphate pyrophosphorylase: CA264_20405, CA264_20425.

## Further reactions
- Glycine => Iminoglycine. Glycine + Oxygen <=> Iminoglycine + Hydrogen peroxide (R07463, EC 1.4.3.19). Catalysed by glycine oxidase: CA264_14610.
- Thiamin monophosphate => Thiamine. Thiamin monophosphate + H2O <=> Thiamine + Orthophosphate (R02135, EC 3.1.3.100). Catalysed by ribosome biogenesis GTPase / thiamine phosphate phosphatase: CA264_00360.
- Thiamin diphosphate => Thiamin monophosphate. Thiamin diphosphate + H2O <=> Thiamin monophosphate + Orthophosphate (R00615, EC 3.6.1.-). Catalysed by ribosome biogenesis GTPase / thiamine phosphate phosphatase: CA264_00360.
- Thiamin diphosphate => Thiamin triphosphate. Thiamin diphosphate + ADP <=> Thiamin triphosphate + AMP (R11319, EC 2.7.4.3). Catalysed by adenylate kinase: CA264_13380.
- D-Glyceraldehyde 3-phosphate + Pyruvate => 1-Deoxy-D-xylulose 5-phosphate. Pyruvate + D-Glyceraldehyde 3-phosphate <=> 1-Deoxy-D-xylulose 5-phosphate + CO2 (R05636, EC 2.2.1.7). Catalysed by 1-deoxy-D-xylulose-5-phosphate synthase: CA264_18850.
- [Enzyme]-cysteine + L-Cysteine => [Enzyme]-S-sulfanylcysteine. [Enzyme]-cysteine + L-Cysteine <=> [Enzyme]-S-sulfanylcysteine + L-Alanine (R07460, EC 2.8.1.7). Catalysed by cysteine desulfurase: CA264_11055, CA264_15140.
